Organism: Brachypodium distachyon
Source: MapMan bin assignment (PLAZA 5.0)

Genes assigned to this bin (2):
- LOC100822418 (probable U3 small nucleolar RNA-associated protein 11)
- Bradi5g03100

MapMan bin: Protein biosynthesis > ribosome biogenesis > small ribosomal subunit (SSU) > SSU processome > pre-40S ribosomal subunit nuclear assembly > assembly factor (UTP11)
Identifier: 17.1.3.2.1.12
Parent bin: Protein biosynthesis > ribosome biogenesis > small ribosomal subunit (SSU) > SSU processome > pre-40S ribosomal subunit nuclear assembly
